23S rRNA modification in Nanoarchaeum equitans Kin4-M

Genome GCA_000008085.1 (Other_Archaea); 1 of 12 orthologous groups present.

- RlmL, 23S rRNA G2445 N2-methylase RlmL (COG0116; EC 2.1.1.173): NEQ522 (AAR39364.1, 366 aa)
  guanosine(2445) in 23S rRNA + S-adenosyl-L-methionine = N(2)-methylguanosine(2445) in 23S rRNA + S-adenosyl-L-homocysteine + H(+)
Not found in this genome: RlmE (COG0293), RlmF (COG3129), RlmH (COG1576), RlmJ (COG2961), RlmK (COG1092), RlmM (COG2933), RlmN (COG0820), RlhA (COG0826), RluA (COG0564), MrnC (COG1939), YhaM (COG3481)
